Path2Models BMID000000141866: Valine, leucine and isoleucine degradation
Organism: Pyrobaculum sp. 1860
13 reactions and 26 genes.
The model assigns no subsystems; reactions are grouped by the KEGG pathway of their KEGG reaction, so a group may be only a fragment of its pathway. Arrows are two-way because the pipeline did not curate directions.

1. acetyl-CoA:acetoacetyl-CoA C-acetyltransferase (thioester-hydrolysing, carboxymethyl-forming), EC 2.3.3.10, 4.1.3.5
   H(+) + CoA + (3S)-3-hydroxy-3-methylglutaryl-CoA(5-) <=> acetoacetyl-CoA(4-) + H2O + acetyl-CoA(4-)  (intracellular)
   Genes: P186_RS01945 [P186_0422]
   KEGG R01978

2. Acetyl-CoA:acetyl-CoA C-acetyltransferase, EC 2.3.1.16, 2.3.1.9
   CoA + acetoacetyl-CoA(4-) <=> 2 acetyl-CoA(4-)  (intracellular)
   Genes: P186_RS03900 [P186_0831] or P186_RS05200 [P186_1133] or P186_RS05205 [P186_1134] or P186_RS05235 [P186_1140] or P186_RS12120 [P186_2589] or P186_RS12580 [P186_2686]
   KEGG R00238

3. L-Isoleucine:oxygen oxidoreductase (deaminating), EC 1.4.3.2
   H2O + L-isoleucine zwitterion + dioxygen <=> NH4(+) + hydrogen peroxide + (S)-3-methyl-2-oxovalerate  (intracellular)
   Genes: P186_RS06095 [P186_1313]
   KEGG R02197

4. L-Isoleucine:2-oxoglutarate aminotransferase, EC 2.6.1.42, 2.6.1.67
   2-oxoglutarate + L-isoleucine zwitterion <=> (S)-3-methyl-2-oxovalerate + L-glutamate  (intracellular)
   Genes: P186_RS06095 [P186_1313]
   KEGG R02199

5. R07603, EC 1.2.4.4
   2 H(+) + (S)-3-methyl-2-oxovalerate + Thiamine diphosphate <=> CO(2) + 2-Methyl-1-hydroxybutyl-TPP  (intracellular)
   Genes: lpdA [P186_1854]
   KEGG R07603

6. R07604, EC 1.2.4.4
   H(+) + [Dihydrolipoyllysine-residue (2-methylpropanoyl)transferase] S-(2-methylbutanoyl)dihydrolipoyllysine + Thiamine diphosphate <=> 2-Methyl-1-hydroxybutyl-TPP + Enzyme N6-(lipoyl)lysine  (intracellular)
   Genes: lpdA [P186_1854]
   KEGG R07604

7. enzyme N6-(dihydrolipoyl)lysine:NAD+ oxidoreductase, EC 1.8.1.4
   H(+) + NADH(2-) + Enzyme N6-(lipoyl)lysine <=> dihydrolipoylprotein + NAD(+)  (intracellular)
   Genes: lpdA [P186_1854] or P186_RS11165 [P186_2388] or P186_RS11170 [P186_2389] or P186_RS13370 [P186_2855] or P186_RS13375 [P186_2856] or P186_RS08655 [P186_1851] or P186_RS08665 [P186_1853] or P186_RS06150 [P186_1326] or P186_RS06155 [P186_1327] or P186_RS06160 [P186_1328] or porB [P186_1329] or P186_RS09935 [P186_2132] or P186_RS09940 [P186_2133] or P186_RS09945 [P186_2134] or P186_RS11470 [P186_2450] or P186_RS11475 [P186_2451] or P186_RS11480 [P186_2452] or porB [P186_2453]
   KEGG R07618

8. (S)-2-methylbutanoyl-CoA:enzyme N6-(dihydrolipoyl)lysine S-(2-methylbutanoyl)transferase, EC 2.3.1.168
   dihydrolipoylprotein + 2-methylbutanoyl-CoA <=> CoA + [Dihydrolipoyllysine-residue (2-methylpropanoyl)transferase] S-(2-methylbutanoyl)dihydrolipoyllysine  (intracellular)
   Genes: lpdA [P186_1854]
   KEGG R03174

9. (S)-Methylmalonate semialdehyde:NAD+ oxidoreductase (CoA-propanoylating), EC 1.2.1.27
   CoA + NAD(+) + (S)-methylmalonate semialdehyde <=> NADH(2-) + CO(2) + propionyl-CoA(4-)  (intracellular)
   Genes: P186_RS08885 [P186_1901]
   KEGG R00935

10. L-leucine:NAD+ oxidoreductase (deaminating), EC 1.4.1.9
   H(+) + NADH(2-) + NH4(+) + 4-methyl-2-oxopentanoate <=> L-leucine zwitterion + H2O + NAD(+)  (intracellular)
   Genes: P186_RS06095 [P186_1313]
   KEGG R01088

11. L-Leucine:2-oxoglutarate aminotransferase, EC 2.6.1.42, 2.6.1.6, 2.6.1.67
   4-methyl-2-oxopentanoate + L-glutamate <=> L-leucine zwitterion + 2-oxoglutarate  (intracellular)
   Genes: P186_RS06095 [P186_1313]
   KEGG R01090

12. L-Valine:2-oxoglutarate aminotransferase, EC 2.6.1.42, 2.6.1.6
   3-methyl-2-oxobutanoate + L-glutamate <=> L-valine zwitterion + 2-oxoglutarate  (intracellular)
   Genes: P186_RS06095 [P186_1313]
   KEGG R01214

13. L-Valine:NAD+ oxidoreductase(deaminating), EC 1.4.1.23, 1.4.1.9
   H(+) + NADH(2-) + NH4(+) + 3-methyl-2-oxobutanoate <=> L-valine zwitterion + H2O + NAD(+)  (intracellular)
   Genes: P186_RS06095 [P186_1313]
   KEGG R01434

Genes: lpdA, P186_RS11165, P186_RS11170, P186_RS13370, P186_RS13375, P186_RS08655, P186_RS08665, P186_RS06150, P186_RS06155, P186_RS06160, porB, P186_RS09935, P186_RS09940, P186_RS09945, P186_RS11470, P186_RS11475, P186_RS11480, P186_RS03900, P186_RS05200, P186_RS05205, P186_RS05235, P186_RS12120, P186_RS12580, P186_RS01945, P186_RS06095, P186_RS08885